# Glycine, serine and threonine metabolism - Thiomicrorhabdus xiamenensis
KEGG pathway txa00260
Organism: Thiomicrorhabdus xiamenensis (Prokaryotes > Bacteria > other Gammaproteobacteria > Thiomicrorhabdus)
The steps and any description are KEGG's general ones. This genome's genes are matched to them by orthology.
Class: Metabolism > Amino acid metabolism

[Threonine biosynthesis, aspartate => homoserine => threonine (module M00018, complete in this genome)]
1) L-Aspartate => 4-Phospho-L-aspartate. ATP + L-Aspartate <=> ADP + 4-Phospho-L-aspartate (R00480, EC 2.7.2.4). Catalysed by aspartate kinase: HQN79_09905.
2) 4-Phospho-L-aspartate => L-Aspartate 4-semialdehyde. L-Aspartate 4-semialdehyde + Orthophosphate + NADP+ <=> 4-Phospho-L-aspartate + NADPH + H+ (R02291, EC 1.2.1.11). Catalysed by aspartate-semialdehyde dehydrogenase: HQN79_04365.
3) L-Aspartate 4-semialdehyde <=> L-Homoserine. L-Homoserine + NAD+ <=> L-Aspartate 4-semialdehyde + NADH + H+ (R01773, EC 1.1.1.3). Catalysed by homoserine dehydrogenase: HQN79_06250. Alternatively: L-Homoserine + NADP+ <=> L-Aspartate 4-semialdehyde + NADPH + H+ (R01775, EC 1.1.1.3). Catalysed by homoserine dehydrogenase: HQN79_06250.
4) L-Homoserine => O-Phospho-L-homoserine. ATP + L-Homoserine <=> ADP + O-Phospho-L-homoserine (R01771, EC 2.7.1.39). Catalysed by homoserine kinase type II: HQN79_00100.
5) O-Phospho-L-homoserine => L-Threonine. O-Phospho-L-homoserine + H2O <=> L-Threonine + Orthophosphate (R01466, EC 4.2.3.1). Catalysed by threonine synthase: HQN79_06240.

[Ectoine biosynthesis, aspartate => ectoine (module M00033, complete in this genome)]
1) L-Aspartate => 4-Phospho-L-aspartate. Reaction R00480 (HQN79_09905), as in step 1 of module M00018.
2) 4-Phospho-L-aspartate => L-Aspartate 4-semialdehyde. Reaction R02291 (HQN79_04365), as in step 2 of module M00018.
3) L-Aspartate 4-semialdehyde => L-2,4-Diaminobutanoate. L-Glutamate + L-Aspartate 4-semialdehyde <=> 2-Oxoglutarate + L-2,4-Diaminobutanoate (R06977, EC 2.6.1.76). Catalysed by diaminobutyrate-2-oxoglutarate transaminase: ectB (HQN79_09895).
4) L-2,4-Diaminobutanoate => N(gamma)-Acetyldiaminobutyrate. L-2,4-Diaminobutanoate + Acetyl-CoA <=> N(gamma)-Acetyldiaminobutyrate + CoA (R06978, EC 2.3.1.178). Catalysed by L-2,4-diaminobutyric acid acetyltransferase: ectA (HQN79_09890).
5) N(gamma)-Acetyldiaminobutyrate => Ectoine. N(gamma)-Acetyldiaminobutyrate <=> H2O + Ectoine (R06979, EC 4.2.1.108). Catalysed by L-ectoine synthase: HQN79_09900.

[Serine biosynthesis, glycerate-3P => serine (module M00020, complete in this genome)]
1) 3-Phospho-D-glycerate <=> 3-Phosphonooxypyruvate. 3-Phospho-D-glycerate + NAD+ <=> 3-Phosphonooxypyruvate + NADH + H+ (R01513, EC 1.1.1.95). Catalysed by D-3-phosphoglycerate dehydrogenase / 2-oxoglutarate reductase: HQN79_05350.
2) 3-Phosphonooxypyruvate <=> O-Phospho-L-serine. O-Phospho-L-serine + 2-Oxoglutarate <=> 3-Phosphonooxypyruvate + L-Glutamate (R04173, EC 2.6.1.52). Catalysed by phosphoserine aminotransferase: serC (HQN79_05900).
3) O-Phospho-L-serine => L-Serine. O-Phospho-L-serine + H2O <=> L-Serine + Orthophosphate (R00582, EC 3.1.3.3). Catalysed by phosphoserine phosphatase: serB (HQN79_08820).

[Betaine degradation, bacteria, betaine => pyruvate (module M00975, partly present)]
1) Betaine => N,N-Dimethylglycine. Reaction R13016. No gene is listed for this step.
2) N,N-Dimethylglycine => Sarcosine. Reaction R01564 or R01565 or R13028. No gene is listed for this step.
3) Sarcosine => Glycine. Sarcosine + H2O + Oxygen <=> Glycine + Formaldehyde + Hydrogen peroxide (R00610, EC 1.5.3.1). Catalysed by sarcosine oxidase, subunit alpha: HQN79_11510; sarcosine oxidase, subunit beta: HQN79_11520; sarcosine oxidase, subunit delta: HQN79_11515; sarcosine oxidase, subunit gamma: HQN79_11505. Alternatively: Sarcosine + Tetrahydrofolate + Oxygen <=> Glycine + 5,10-Methylenetetrahydrofolate + Hydrogen peroxide (R12967, EC 1.5.3.24). Catalysed by sarcosine oxidase, subunit alpha: HQN79_11510; sarcosine oxidase, subunit beta: HQN79_11520; sarcosine oxidase, subunit delta: HQN79_11515; sarcosine oxidase, subunit gamma: HQN79_11505.
4) Glycine <=> L-Serine. 5,10-Methylenetetrahydrofolate + Glycine + H2O <=> Tetrahydrofolate + L-Serine (R00945, EC 2.1.2.1). Catalysed by glycine hydroxymethyltransferase: HQN79_07520.
5) L-Serine => Pyruvate. L-Serine <=> Pyruvate + Ammonia (R00220, EC 4.3.1.17, 4.3.1.19). Catalysed by L-serine dehydratase: HQN79_01705; threonine dehydratase: ilvA (HQN79_07745).

[Further reactions]
- Dihydrolipoylprotein => Lipoylprotein. Dihydrolipoylprotein + NAD+ <=> Lipoylprotein + NADH + H+ (R03815, EC 1.8.1.4). Catalysed by dihydrolipoyl dehydrogenase: lpdA (HQN79_07090), HQN79_08500.
- Glycine <=> Glyoxylate. Glycine + 2-Oxoglutarate <=> Glyoxylate + L-Glutamate (R00372, EC 2.6.1.44). Catalysed by alanine-glyoxylate transaminase / serine-glyoxylate transaminase / serine-pyruvate transaminase: HQN79_03720.
- L-Allothreonine => L-2-Amino-3-oxobutanoic acid. L-Allothreonine + NADP+ <=> L-2-Amino-3-oxobutanoic acid + NADPH + H+ (R10851, EC 1.1.1.381). Catalysed by 3-hydroxy acid dehydrogenase / malonic semialdehyde reductase: HQN79_03710.
- L-Threonine => 2-Oxobutanoate. L-Threonine <=> 2-Oxobutanoate + Ammonia (R00996, EC 4.3.1.19). Catalysed by threonine dehydratase: ilvA.
- L-Serine <=> Hydroxypyruvate. L-Serine + Pyruvate <=> Hydroxypyruvate + L-Alanine (R00585, EC 2.6.1.51). Catalysed by alanine-glyoxylate transaminase / serine-glyoxylate transaminase / serine-pyruvate transaminase: HQN79_03720.
- L-Serine <=> Glycine. L-Serine + Glyoxylate <=> Hydroxypyruvate + Glycine (R00588, EC 2.6.1.45). Catalysed by alanine-glyoxylate transaminase / serine-glyoxylate transaminase / serine-pyruvate transaminase: HQN79_03720.
- L-Serine => Phosphatidylserine. CDP-diacylglycerol + L-Serine <=> CMP + Phosphatidylserine (R01800, EC 2.7.8.8). Catalysed by CDP-diacylglycerol---serine O-phosphatidyltransferase: pssA (HQN79_03835).
- L-Serine => L-Tryptophan. L-Serine + Indoleglycerol phosphate <=> L-Tryptophan + D-Glyceraldehyde 3-phosphate + H2O (R02722, EC 4.2.1.20). Catalysed by tryptophan synthase alpha chain: HQN79_04385; tryptophan synthase beta chain: trpB (HQN79_04380).
- D-Glycerate => 2-Phospho-D-glycerate. D-Glycerate + ATP <=> 2-Phospho-D-glycerate + ADP (R08572, EC 2.7.1.165). Catalysed by glycerate 2-kinase: HQN79_10990.
- 2-Phospho-D-glycerate <=> 3-Phospho-D-glycerate (R01518, EC 5.4.2.11, 5.4.2.12). Catalysed by 2,3-bisphosphoglycerate-dependent phosphoglycerate mutase: HQN79_09915; 2,3-bisphosphoglycerate-independent phosphoglycerate mutase: HQN79_01465.

[Other genes on the map]
- gcvH (HQN79_02320): glycine cleavage system protein GcvH [K02437]

[Modules complete in this genome]
- Serine biosynthesis, glycerate-3P => serine (M00020)
- Ectoine biosynthesis, aspartate => ectoine (M00033)
- Threonine biosynthesis, aspartate => homoserine => threonine (M00018)
